A KEGG organism pathway
Organism: Citrobacter werkmanii (Prokaryotes > Bacteria > Enterobacteria > Citrobacter)
Projected from a reference pathway through KEGG orthologs, so not all of it need apply to this organism.

Reactions:
Chorismate <=> Isochorismate (R01717, EC 5.4.4.2). Catalysed by isochorismate synthase: CO701_15805; menaquinone-specific isochorismate synthase: CO701_06565.
Isochorismate => (2S,3S)-2,3-Dihydro-2,3-dihydroxybenzoate. Isochorismate + H2O <=> (2S,3S)-2,3-Dihydro-2,3-dihydroxybenzoate + Pyruvate (R03037, EC 3.3.2.1). Catalysed by bifunctional isochorismate lyase / aryl carrier protein: CO701_15795.
(2S,3S)-2,3-Dihydro-2,3-dihydroxybenzoate => 2,3-Dihydroxybenzoate. (2S,3S)-2,3-Dihydro-2,3-dihydroxybenzoate + NAD+ <=> 2,3-Dihydroxybenzoate + NADH + H+ (R01505, EC 1.3.1.28). Catalysed by 2,3-dihydro-2,3-dihydroxybenzoate dehydrogenase: CO701_15790.
2,3-Dihydroxybenzoate => Enterochelin. 6 ATP + 3 2,3-Dihydroxybenzoate + 3 L-Serine <=> Enterochelin + 6 AMP + 6 Diphosphate (R07644, EC 6.3.2.14). Catalysed by bifunctional isochorismate lyase / aryl carrier protein: CO701_15795; enterobactin synthetase component D / holo-[acyl-carrier protein] synthase: CO701_15855; 2,3-dihydroxybenzoate---[aryl-carrier protein] ligase: entE (CO701_15800); L-serine---[L-seryl-carrier protein] ligase: entF (CO701_15835).

Other genes on the map:
CO701_15785: proofreading thioesterase EntH [K24147]

Name of this pathway: Biosynthesis of siderophore group nonribosomal peptides - Citrobacter werkmanii
KEGG pathway cwe01053
Class: Metabolism > Metabolism of terpenoids and polyketides
